EMBL GEMs Salinicoccus albus DSM 19776 YIM Y21: Pyrimidine catabolism
Organism: Salinicoccus albus DSM 19776 YIM Y21
3 reactions and 1 gene.
The model file names no subsystems; reactions are grouped by the subsystem or pathway that their identifiers have in BiGG, VMH, KEGG or MetaCyc, so a group may be only a fragment of its pathway.

1. Dihydropyrimidinase (5,6-dihydrouracil), EC 3.5.2.2
   5,6-dihydrouracil + H2O → H+ + N-Carbamoyl-beta-alanine  (cytosol)

2. B-ureidopropionase, EC 3.5.1.6
   2 H+ + H2O + N-Carbamoyl-beta-alanine → Beta-Alanine + CO2 + Ammonium  (cytosol)
   Genes: WP_020008228.1

3. Dihydrouracil dehydrogenase (NADP), EC 1.3.1.2
   5,6-dihydrouracil + NADP+ ⇌ H+ + NADPH + Uracil  (cytosol)